LPS core biosynthesis in Marinobacterium stanieri

Class: Bacterial outer membrane biogenesis. Proteins placed by automatic annotation (unreviewed entries).

Member: lipid IVA 3-deoxy-D-manno-octulosonic acid transferase (EC 2.4.99.12). Genes: SAMN05421647_105104 (A0A1N6T2W3)
  lipid IVA (E. coli) + CMP-3-deoxy-beta-D-manno-octulosonate = alpha-Kdo-(2->6)-lipid IVA (E. coli) + CMP + H(+) [RHEA:28066]
